Fatty acid beta-oxidation in Phaeobacter gallaeciensis

Class: Lipid metabolism. Proteins placed by automatic annotation (unreviewed entries).

Member: 3-hydroxyacyl-CoA dehydrogenase (EC 1.1.1.35). Genes: fadN (JL2886_02920, A0A1B0ZUG1), fadJ (JL2886_03858, A0A1B0ZWS0)
  a (3S)-3-hydroxyacyl-CoA + NAD(+) = a 3-oxoacyl-CoA + NADH + H(+) [RHEA:22432]
Other members. Genes: JL2886_00621 (A0A1B0ZN64), JL2886_00884 (A0A1B0ZNX5)
